MapMan bin: Protein translocation > endoplasmic reticulum > co-translational insertion system > Sec61 subcomplex > subunit beta
Species: Vanilla planifolia
Database: MapMan bin assignment (PLAZA 5.0)
Identifier: 23.3.1.3.2
Parent bin: Protein translocation > endoplasmic reticulum > co-translational insertion system > Sec61 subcomplex

Genes assigned to this bin (3):
- HPP92_026983
- HPP92_018109
- HPP92_015413
